A KEGG organism pathway
Organism: Mycobacterium saskatchewanense (Prokaryotes > Bacteria > Actinomycetota > Mycobacterium)
Projected from a reference pathway through KEGG orthologs, so not all of it need apply to this organism.

Reaction sequence 1
1) Nitrate <=> Nitrite. Nitrite + Acceptor + H2O <=> Nitrate + Reduced acceptor (R00798, EC 1.7.99.-). Catalysed by assimilatory nitrate reductase catalytic subunit: nasA (MSAS_37870).
2) Nitrite => Ammonia. Ammonia + 3 NAD+ + 2 H2O <=> Nitrite + 3 NADH + 3 H+ (R00787, EC 1.7.1.15, 1.7.1.4). Catalysed by nitrite reductase (NADH) large subunit: nirB (MSAS_38430); nitrite reductase (NADH) small subunit: nirD (MSAS_38440); nitrite reductase [NAD(P)H] small subunit: nasE (MSAS_37900); nitrite reductase [NAD(P)H] large subunit: MSAS_37890. Alternatively: Ammonia + 3 NADP+ + 2 H2O <=> Nitrite + 3 NADPH + 3 H+ (R00789, EC 1.7.1.4). Catalysed by nitrite reductase [NAD(P)H] small subunit: nasE; nitrite reductase [NAD(P)H] large subunit: MSAS_37890.

Further reactions
Ammonia => L-Glutamine. ATP + L-Glutamate + Ammonia <=> ADP + Orthophosphate + L-Glutamine (R00253, EC 6.3.1.2). Catalysed by glutamine synthetase: glnA4 (MSAS_54310), glnA1_1 (MSAS_05140), glnN (MSAS_05320), glnA3 (MSAS_07600), glnA1_2 (MSAS_11730), glnA2 (MSAS_11840), glnT (MSAS_12870), MSAS_13100, MSAS_33880.
L-Glutamate <=> Ammonia. L-Glutamate + NAD+ + H2O <=> 2-Oxoglutarate + Ammonia + NADH + H+ (R00243, EC 1.4.1.2). Catalysed by glutamate dehydrogenase: gdh_1 (MSAS_16900).
L-Glutamate <=> Ammonia. L-Glutamate + NADP+ + H2O <=> 2-Oxoglutarate + Ammonia + NADPH + H+ (R00248, EC 1.4.1.13). Catalysed by glutamate synthase (NADPH) large chain: gltB (MSAS_33120); glutamate synthase (NADPH) small chain: gltD (MSAS_33110).
L-Glutamine => L-Glutamate. 2 L-Glutamate + NADP+ <=> L-Glutamine + 2-Oxoglutarate + NADPH + H+ (R00114, EC 1.4.1.13). Catalysed by glutamate synthase (NADPH) large chain: gltB; glutamate synthase (NADPH) small chain: gltD.
CO2 => HCO3-. HCO3- + H+ <=> CO2 + H2O (R10092, EC 4.2.1.1). Catalysed by carbonic anhydrase: MSAS_20010, mtcA2 (MSAS_29410).
HCO3- + Cyanate => Carbamate. Cyanate + H+ + HCO3- <=> CO2 + Carbamate (R03546, EC 4.2.1.104). Catalysed by cyanate lyase: cynS (MSAS_09840).
2-Nitropropane => Nitrite. Ethylnitronate + Oxygen + Reduced FMN <=> Acetaldehyde + Nitrite + FMN + H2O (R00025, EC 1.13.12.16). Catalysed by nitronate monooxygenase: MSAS_55150, MSAS_01470, MSAS_05890, MSAS_08020.
Formamide => Ammonia + Formate. Formamide + H2O <=> Formate + Ammonia (R00524, EC 3.5.1.49). Catalysed by formamidase: MSAS_51170.
Nitrile => Ammonia. Nitrile + 2 H2O <=> Carboxylate + Ammonia (R00540, EC 3.5.5.1). Catalysed by nitrilase: MSAS_35530.

Other genes on the map
MSAS_38480: MFS transporter [K02575]
narU (MSAS_38540): MFS transporter [K02575]

The pathway described above: Nitrogen metabolism - Mycobacterium saskatchewanense
KEGG pathway msak00910
Class: Metabolism > Energy metabolism

Modules complete in this genome
Assimilatory nitrate reduction, nitrate => ammonia (M00531)
